RNA processing > RNA surveillance > mRNA deadenylation-dependent decay > mRNA deadenylation > CCR4-NOT complex > scaffold component NOT1
Selaginella moellendorffii, MapMan bin assignment (PLAZA 5.0)

Identifier: 16.4.2.1.2.3
Parent bin: RNA processing > RNA surveillance > mRNA deadenylation-dependent decay > mRNA deadenylation > CCR4-NOT complex

Genes assigned to this bin (1):
- SMO340G0305
